Phosphatidylglycerol biosynthesis in Belnapia rosea

Class: Phospholipid metabolism. Proteins placed by automatic annotation (unreviewed entries).

Sub-pathway: phosphatidylglycerol from CDP-diacylglycerol
Step 2 of 2: phosphatidylglycerophosphatase (EC 3.1.3.27). Genes: SAMN04487779_1001406 (A0A1G6K6X2)
  a 1,2-diacyl-sn-glycero-3-phospho-(1'-sn-glycero-3'-phosphate) + H2O = a 1,2-diacyl-sn-glycero-3-phospho-(1'-sn-glycerol) + phosphate [RHEA:33751]
